GMP biosynthesis in Aeromicrobium yanjiei

Class: Purine metabolism. Proteins placed by automatic annotation (unreviewed entries).

Sub-pathway: GMP from XMP (L-Gln route)
Step 1 of 1: GMP synthase (glutamine-hydrolyzing) (EC 6.3.5.2). Genes: guaA (GEV26_14605, A0A5Q2MMR9)
  XMP + L-glutamine + ATP + H2O = GMP + L-glutamate + AMP + diphosphate + 2 H(+) [RHEA:11680]
